# Secondary metabolism > terpenoids > methylerythritol phosphate (MEP) pathway > 2-C-methyl-D-erythritol 2,4-cyclodiphosphate synthase

Organism: Brassica napus
Source: MapMan bin assignment (PLAZA 5.0)

Genes assigned to this bin (4):
- A09p14050
- A09p15170
- C09p16940
- C09p18370

Identifier: 9.1.2.6
Parent bin: Secondary metabolism > terpenoids > methylerythritol phosphate (MEP) pathway
